Organism: Nitrobacter winogradskyi Nb-255. Proteins placed by automatic annotation (unreviewed entries).

Other members. Genes: lspA (Nwi_2543, Q3SPJ5)

Pathway: lipoprotein biosynthesis (signal peptide cleavage) (protein modification) in Nitrobacter winogradskyi Nb-255.
